Proteasome - Mycolicibacterium grossiae
KEGG pathway mgro03050
Organism: Mycolicibacterium grossiae (Prokaryotes > Bacteria > Actinomycetota > Mycolicibacterium)
Genes are placed on KEGG's reference pathway by orthology. The organism may not use every step.
Only part of this genome's gene assignments is listed here.
Class: Genetic Information Processing > Folding, sorting and degradation

[Genes]
- prcA (FZ046_21745): proteasome subunit alpha [K03432; EC 3.4.25.1]
- prcB (FZ046_21750): proteasome subunit beta [K03433; EC 3.4.25.1]
- arc (FZ046_21785): proteasome-associated ATPase [K13527]
